A KEGG organism pathway
Organism: Actinotignum urinale (Prokaryotes > Bacteria > Actinomycetota > Actinotignum)
The steps and any description are KEGG's general ones. This genome's genes are matched to them by orthology.
Only part of this genome's gene assignments is listed here.

Reactions
* Glycine => L-Serine. 5,10-Methylenetetrahydrofolate + Glycine + H2O <=> Tetrahydrofolate + L-Serine (R00945, EC 2.1.2.1). Catalysed by glycine hydroxymethyltransferase: glyA (CJ184_005230).
* 2-Phospho-D-glycerate <=> Phosphoenolpyruvate. 2-Phospho-D-glycerate <=> Phosphoenolpyruvate + H2O (R00658, EC 4.2.1.11). Catalysed by enolase 1/2/3: eno (CJ184_004280).
* Phosphoenolpyruvate => Oxaloacetate. Orthophosphate + Oxaloacetate <=> H2O + Phosphoenolpyruvate + CO2 (R00345, EC 4.1.1.31). Catalysed by phosphoenolpyruvate carboxylase: ppc (CJ184_006960).
* Acetate <=> Acetyl phosphate. ATP + Acetate <=> ADP + Acetyl phosphate (R00315, EC 2.7.2.1). Catalysed by acetate kinase: CJ184_005080.
* Acetyl phosphate <=> Acetyl-CoA. Acetyl-CoA + Orthophosphate <=> CoA + Acetyl phosphate (R00230, EC 2.3.1.8). Catalysed by phosphate acetyltransferase: pta (CJ184_005085).
* Glycerone phosphate <=> D-Fructose 1,6-bisphosphate. D-Fructose 1,6-bisphosphate <=> Glycerone phosphate + D-Glyceraldehyde 3-phosphate (R01068, EC 4.1.2.13). Catalysed by fructose-bisphosphate aldolase, class II: fbaA (CJ184_003365).
* L-Serine => 5,10-Methylenetetrahydromethanopterin. L-Serine + 5,6,7,8-Tetrahydromethanopterin <=> 5,10-Methylenetetrahydromethanopterin + Glycine + H2O (R09099, EC 2.1.2.1). Catalysed by glycine hydroxymethyltransferase: glyA.
* 2-Phospho-D-glycerate <=> 3-Phospho-D-glycerate (R01518, EC 5.4.2.11). Catalysed by 2,3-bisphosphoglycerate-dependent phosphoglycerate mutase: CJ184_003820.

The pathway described above: Methane metabolism - Actinotignum urinale
KEGG pathway auu00680
Class: Metabolism > Energy metabolism
